Pathway: Sulfur relay system - Syntrophotalea acetylenivorans
KEGG pathway pef04122
Organism: Syntrophotalea acetylenivorans (Prokaryotes > Bacteria > Thermodesulfobacteriota > Syntrophotalea)
Genes are placed on KEGG's reference pathway by orthology. The organism may not use every step.
Class: Genetic Information Processing > Folding, sorting and degradation

[Interactions and regulation (reference wiring, genes placed by orthology)]
- A7E78_03615 [moaD]/A7E78_11420 [moaD] binds A7E78_03820 [moeB] group (A7E78_03820 [moeB], A7E78_03610 [moeB], A7E78_10840 [moeB], A7E78_13105 [moeZR]).
- A7E78_03615 [moaD]/A7E78_11420 [moaD] activates A7E78_08145 [MOCS2B].
- A7E78_10690 [iscS] group (A7E78_10690 [iscS], A7E78_04585 [iscS], A7E78_04590 [iscS], A7E78_04140 [iscS]) activates A7E78_03820 [moeB] group.
- A7E78_08615 [thiS] activates A7E78_08610 [thiF].

[Genes]
- A7E78_10690: cysteine desulfurase NifS [K04487; EC 2.8.1.7]
- A7E78_04585: hypothetical protein [K04487; EC 2.8.1.7]
- A7E78_04590: cysteine desulfurase NifS [K04487; EC 2.8.1.7]
- A7E78_04140: cysteine desulfurase NifS [K04487; EC 2.8.1.7]
- A7E78_04580: tRNA 2-thiouridine(34) synthase MnmA [K00566; EC 2.8.1.13]
- A7E78_04130: tRNA 2-thiouridine(34) synthase MnmA [K00566; EC 2.8.1.13]
- A7E78_08145: molybdopterin synthase [K03635; EC 2.8.1.12]
- A7E78_09620: cyclic pyranopterin phosphate synthase MoaA [K03639; EC 4.1.99.22]
- A7E78_03615: molybdopterin synthase sulfur carrier subunit [K03636]
- A7E78_11420: molybdopterin synthase sulfur carrier subunit [K03636]
- A7E78_03820: hypothetical protein [K21029; EC 2.7.7.80]
- A7E78_03610: thiamine biosynthesis protein ThiF [K21029; EC 2.7.7.80]
- A7E78_10840: thiamine biosynthesis protein ThiF [K21029; EC 2.7.7.80]
- A7E78_13105: hypothetical protein [K21147; EC 2.7.7.80, 2.7.7.-, 2.8.1.11, 2.8.1.-]
- A7E78_09595: molybdenum cofactor biosynthesis protein C [K03637; EC 4.6.1.17]
- A7E78_00440: molybdopterin adenylyltransferase [K03831; EC 2.7.7.75]
- A7E78_08615: thiamine biosynthesis protein ThiS [K03154]
- A7E78_08610: thiamine biosynthesis protein ThiF [K03148; EC 2.7.7.73]
